Target: Mttp
Organism: Rattus norvegicus (translated from human by orthology)
Evidence: text mining, prediction, high-throughput screens or automatic expansion of pathway diagrams; not curated as such by hand
Identifier: D4A1W8
Protein name: Microsomal triglyceride transfer protein large subunit

Text-mined or predicted regulation:
Nr1h4 represses transcription of Mttp [GEREDB; PMID 15337761, 20699090]
Clock represses transcription of Mttp [GEREDB; PMID 20674862]
Nr2f2 (COUP transcription factor 2) represses transcription of Mttp [ExTRI, GEREDB; PMID 12777384]
Pitx2 (Pituitary homeobox 2) induces transcription of Mttp [ExTRI; PMID 12777384]
Sp1 (Transcription factor Sp1) represses transcription of Mttp [GEREDB; PMID 10638196]
Transcription factors without a cited paper, each regulates transcription of Mttp: A0A8I5ZMQ8, A6IBW0, A6JL60, A6KID6, E2f6, Ep300, Gata1, Jun, Jund, Max, Myc, Nrf1, Sirt6, Tal1, Trim28 [ENCODE-distal]; A6JIQ4 [ENCODE-distal, ReMap, DoRothEA confidence D]; Arid2 [ReMap, DoRothEA confidence D]; Egr1, Ets1, Foxa1, Gata3, Prdm14, Tfap2c [PAZAR, DoRothEA confidence D]; Fos [ENCODE-distal, HOCOMOCO, PAZAR, DoRothEA confidence C]; Gata2 [ENCODE-distal, PAZAR, DoRothEA confidence D]